geroderma osteodysplasticum
Mus musculus, Rat Genome Database disease ontology annotations

A syndrome characterized by lax and wrinkled skin, progeroid features, hip dislocation, joint laxity, severe short stature/dwarfism, severe osteoporosis, vertebral abnormalities and spontaneous fractures, and developmental delay and mild intellectual deficit that has material basis in homozygous or compound heterozygous mutation in GORAB on 1q24.2.

Identifier: DOID:0111266
Synonyms: geroderma osteodysplastica; geroderma osteodysplastica hereditaria; gerodermia osteodysplastica; GO; GORAB-RELATED CONDITION; Walt Disney dwarfism
Parent terms: is a autosomal recessive disease; is a bone disease; is a syndrome; is a Genetic Skin Diseases; is a Dwarfism
Evidence codes: ISO sequence orthology

Genes annotated directly (1):
- Gorab (golgin, RAB6-interacting): ISO from OMIM; ISO from CTD PMID:18997784; ISO from ClinVar PMID:18997784
